A KEGG organism pathway
Organism: Ochotona princeps (American pika) (Eukaryotes > Animals > Mammals > Lagomorpha)
Projected from a reference pathway through KEGG orthologs, so not all of it need apply to this organism.

[Interactions and regulation (reference wiring, genes placed by orthology)]
  FABP2 binds Fatty acid.
  FABP1 binds Fatty acid.

[Genes]
  ACAT1 (101532131): acetyl-CoA acetyltransferase, mitochondrial isoform X1 [K00626; EC 2.3.1.9]
  ACAT2 (101532172): acetyl-CoA acetyltransferase, cytosolic [K00626; EC 2.3.1.9]
  PLA2G2E (101516043): group IIE secretory phospholipase A2 [K01047; EC 3.1.1.4]
  PLA2G10 (101520582): group 10 secretory phospholipase A2 [K01047; EC 3.1.1.4]
  PLA2G2C (101522976): putative inactive group IIC secretory phospholipase A2 [K01047; EC 3.1.1.4]
  PLA2G2F (101523219): group IIF secretory phospholipase A2 [K01047; EC 3.1.1.4]
  PLA2G1B (101523457): phospholipase A2 [K01047; EC 3.1.1.4]
  PLA2G2D (101523458): group IID secretory phospholipase A2 [K01047; EC 3.1.1.4]
  PLA2G12B (101523511): group XIIB secretory phospholipase A2-like protein isoform X1 [K01047; EC 3.1.1.4]
  PLA2G5 (101523706): phospholipase A2 group V [K01047; EC 3.1.1.4]
  101523952: phospholipase A2, membrane associated-like [K01047; EC 3.1.1.4]
  101524190: phospholipase A2, membrane associated-like [K01047; EC 3.1.1.4]
  PLA2G12A (101530469): group XIIA secretory phospholipase A2 [K01047; EC 3.1.1.4]
  PLA2G3 (101532712): LOW QUALITY PROTEIN: group 3 secretory phospholipase A2 [K01047; EC 3.1.1.4]
  101536606: phospholipase A2, membrane associated-like [K01047; EC 3.1.1.4]
  PLPP2 (101522587): phospholipid phosphatase 2 [K01080; EC 3.1.3.4, 3.1.3.113, 3.1.3.114, 3.1.3.115]
  PLPP1 (101527889): phospholipid phosphatase 1 [K01080; EC 3.1.3.4, 3.1.3.113, 3.1.3.114, 3.1.3.115]
  PLPP3 (101528957): phospholipid phosphatase 3 [K01080; EC 3.1.3.4, 3.1.3.113, 3.1.3.114, 3.1.3.115]
  ABCA1 (101516816): phospholipid-transporting ATPase ABCA1 isoform X1 [K05641]
  ABCG5 (101534611): ATP-binding cassette, subfamily G (WHITE), member 5 (sterolin 1) [K05683]
  ABCG8 (101517555): ATP-binding cassette, subfamily G (WHITE), member 8 (sterolin 2) [K05684]
  CD36 (101516681): platelet glycoprotein 4 [K06259]
  SLC27A4 (101526099): solute carrier family 27 (fatty acid transporter), member 1/4 [K08745; EC 6.2.1.-]
  SLC27A1 (101532322): solute carrier family 27 (fatty acid transporter), member 1/4 [K08745; EC 6.2.1.-]
  FABP1 (101526585): fatty acid-binding protein, liver [K08750]
  FABP2 (101529151): fatty acid-binding protein 2, intestinal [K08751]
  APOA1 (101526234): apolipoprotein A-I [K08757]
  APOA4 (101525990): apolipoprotein A-IV [K08760]
  DGAT1 (101525494): diacylglycerol O-acyltransferase 1 [K11155; EC 2.3.1.20, 2.3.1.75, 2.3.1.76]
  DGAT2 (101531109): diacylglycerol O-acyltransferase 2 [K11160; EC 2.3.1.20, 2.3.1.75]
  CEL (101520203): bile salt-activated lipase [K12298; EC 3.1.1.3, 3.1.1.13]
  AGPAT1 (101516235): 1-acyl-sn-glycerol-3-phosphate acyltransferase alpha isoform X1 [K13509; EC 2.3.1.51]
  AGPAT2 (101530584): 1-acyl-sn-glycerol-3-phosphate acyltransferase beta [K13509; EC 2.3.1.51]
  SCARB1 (101518582): scavenger receptor class B member 1 [K13885]
  101516567: pancreatic triacylglycerol lipase-like [K14073; EC 3.1.1.3]
  101516810: pancreatic triacylglycerol lipase-like isoform X2 [K14073; EC 3.1.1.3]
  101516331: pancreatic lipase-related protein 2 [K14075; EC 3.1.1.3]
  LIPF (101524082): gastric triacylglycerol lipase isoform X1 [K14452; EC 3.1.1.3]
  GOT2 (101534218): aspartate aminotransferase, mitochondrial [K14455; EC 2.6.1.1]
  101519987: 2-acylglycerol O-acyltransferase 3-like [K14456; EC 2.3.1.20, 2.3.1.22]
  101524852: 2-acylglycerol O-acyltransferase 3-like [K14456; EC 2.3.1.20, 2.3.1.22]
  101526296: 2-acylglycerol O-acyltransferase 3-like [K14456; EC 2.3.1.20, 2.3.1.22]
  101528061: 2-acylglycerol O-acyltransferase 3-like [K14456; EC 2.3.1.20, 2.3.1.22]
  101528320: 2-acylglycerol O-acyltransferase 3-like [K14456; EC 2.3.1.20, 2.3.1.22]
  101528561: 2-acylglycerol O-acyltransferase 3-like [K14456; EC 2.3.1.20, 2.3.1.22]
  101529047: 2-acylglycerol O-acyltransferase 3-like [K14456; EC 2.3.1.20, 2.3.1.22]
  101529538: 2-acylglycerol O-acyltransferase 3-like [K14456; EC 2.3.1.20, 2.3.1.22]
  101529782: 2-acylglycerol O-acyltransferase 3-like [K14456; EC 2.3.1.20, 2.3.1.22]
  101533335: 2-acylglycerol O-acyltransferase 3-like [K14456; EC 2.3.1.20, 2.3.1.22]
  MOGAT2 (101531361): 2-acylglycerol O-acyltransferase 2 [K14457; EC 2.3.1.22]
  CLPS (101524418): colipase [K14460]
  NPC1L1 (101534536): Niemann-Pick C1-like protein 1 [K14461]
  APOB (101518778): apolipoprotein B-100 [K14462]
  MTTP (101519215): microsomal triglyceride transfer protein large subunit [K14463]

Name of this pathway: Fat digestion and absorption - Ochotona princeps (American pika)
KEGG pathway opi04975
Class: Organismal Systems > Digestive system
